Organism: Capsicum annuum
Source: MapMan bin assignment (PLAZA 5.0)

Genes assigned to this bin (2):
- CAN.G65.73
- CAN.G65.105

MapMan bin: Protein biosynthesis > ribosome biogenesis > rRNA biosynthesis > post-transcriptional rRNA modification > methylation > rRNA guanosine methyltransferase (RID2/Bud23/WBSCR22)
Identifier: 17.1.1.2.1.4
Parent bin: Protein biosynthesis > ribosome biogenesis > rRNA biosynthesis > post-transcriptional rRNA modification > methylation
